A KEGG organism pathway
Organism: Aliivibrio salmonicida (Prokaryotes > Bacteria > other Gammaproteobacteria > Aliivibrio)
Genes are placed on KEGG's reference pathway by orthology. The organism may not use every step.

## Reactions
1D-myo-Inositol 3-phosphate => myo-Inositol. 1D-myo-Inositol 3-phosphate + H2O <=> myo-Inositol + Orthophosphate (R01187, EC 3.1.3.25). Catalysed by myo-inositol-1(or 4)-monophosphatase: suhB (VSAL_I0714).
Inositol 1-phosphate => myo-Inositol. Inositol 1-phosphate + H2O <=> myo-Inositol + Orthophosphate (R01185, EC 3.1.3.25). Catalysed by myo-inositol-1(or 4)-monophosphatase: suhB.
Glycerone phosphate => D-Glyceraldehyde 3-phosphate. D-Glyceraldehyde 3-phosphate <=> Glycerone phosphate (R01015, EC 5.3.1.1). Catalysed by triosephosphate isomerase (TIM): tpiA (VSAL_I0283).
myo-Inositol 4-phosphate => myo-Inositol. myo-Inositol 4-phosphate + H2O <=> myo-Inositol + Orthophosphate (R01186, EC 3.1.3.25). Catalysed by myo-inositol-1(or 4)-monophosphatase: suhB.

## Compounds on the reference map, across all species
Acetyl-CoA; D-Glucose 6-phosphate; Glycerone phosphate; D-Glyceraldehyde 3-phosphate; myo-Inositol; D-Glucuronate; 3-Oxopropanoate; D-Tagaturonate; 1,2-Diacyl-sn-glycerol; 2,4,6/3,5-Pentahydroxycyclohexanone; Inositol 1-phosphate; 1-Phosphatidyl-D-myo-inositol; Phytic acid; 1D-myo-Inositol 1,4-bisphosphate; 1D-myo-Inositol 1,3,4-trisphosphate; D-myo-Inositol 1,4,5-trisphosphate; 1D-myo-Inositol 1,3,4,5-tetrakisphosphate; 1-Phosphatidyl-1D-myo-inositol 4-phosphate; 1D-myo-Inositol 1,3,4,5,6-pentakisphosphate; myo-Inositol 4-phosphate; D-Bornesitol; L-Bornesitol; 1D-myo-Inositol 3-phosphate; D-myo-Inositol 1,3-bisphosphate; D-myo-Inositol 3,4-bisphosphate; 3D-3,5/4-Trihydroxycyclohexane-1,2-dione; 1D-myo-Inositol 1,3,4,6-tetrakisphosphate; 1D-myo-Inositol 3,4,5,6-tetrakisphosphate; 1-Phosphatidyl-1D-myo-inositol 3-phosphate; D-myo-Inositol 1,2,4,5,6-pentakisphosphate; Inositol 1,2,3,5,6-pentakisphosphate; 1-Phosphatidyl-D-myo-inositol 4,5-bisphosphate; Phosphatidylinositol-3,4,5-trisphosphate; scyllo-Inositol; 2-Deoxy-5-keto-D-gluconic acid; 2-Deoxy-5-keto-D-gluconic acid 6-phosphate; 1-Phosphatidyl-1D-myo-inositol 3,4-bisphosphate; 1D-myo-Inositol 1,4,5,6-tetrakisphosphate; 1-Phosphatidyl-1D-myo-inositol 3,5-bisphosphate; 1-Phosphatidyl-1D-myo-inositol 5-phosphate; 5-Deoxy-D-glucuronate; CDP-1L-myo-inositol; Bis(1L-myo-inositol)-3,1'-phosphate 1-phosphate; 1D-chiro-Inositol; 1-Keto-D-chiro-inositol; 3-Dehydro-scyllo-inosose; 5-Dehydro-L-gluconate

Name of this pathway: Inositol phosphate metabolism - Aliivibrio salmonicida
KEGG pathway vsa00562
Class: Metabolism > Carbohydrate metabolism

## Related pathways
Glycolysis / Gluconeogenesis; Citrate cycle (TCA cycle); Pentose and glucuronate interconversions; Glycerophospholipid metabolism
